NAD(+) biosynthesis in Gimesia aquarii

Class: Cofactor biosynthesis. Proteins placed by automatic annotation (unreviewed entries).

Sub-pathway: iminoaspartate from L-aspartate (oxidase route)
Step 1 of 1: L-aspartate oxidase (EC 1.4.3.16). Genes: nadB (V202x_03890, A0A517WP61)
  L-aspartate + O2 = iminosuccinate + H2O2 [RHEA:25876]

Sub-pathway: nicotinate D-ribonucleotide from quinolinate
Step 1 of 1: nicotinate-nucleotide diphosphorylase (carboxylating) (EC 2.4.2.19). Genes: nadC (V202x_17910, A0A517WT41)
  nicotinate beta-D-ribonucleotide + CO2 + diphosphate = quinolinate + 5-phospho-alpha-D-ribose 1-diphosphate + 2 H(+) [RHEA:12733]

Sub-pathway: deamido-NAD(+) from nicotinate D-ribonucleotide
Step 1 of 1: nicotinate-nucleotide adenylyltransferase (EC 2.7.7.18). Genes: nadD (V202x_12700, A0A517WRN3)
  nicotinate beta-D-ribonucleotide + ATP + H(+) = deamido-NAD(+) + diphosphate [RHEA:22860]

Sub-pathway: NAD(+) from deamido-NAD(+) (L-Gln route)
Step 1 of 1: NAD(+) synthase (glutamine-hydrolyzing) (EC 6.3.5.1). Genes: nadE_2 (V202x_19870, A0A517WTS2)
  deamido-NAD(+) + L-glutamine + ATP + H2O = L-glutamate + AMP + diphosphate + NAD(+) + H(+) [RHEA:24384]

Sub-pathway: NAD(+) from deamido-NAD(+) (ammonia route)
Step 1 of 1: NAD(+) synthase (EC 6.3.1.5). Genes: nadE_1 (V202x_07610, A0A517WQ88)
  deamido-NAD(+) + NH4(+) + ATP = AMP + diphosphate + NAD(+) + H(+) [RHEA:21188]

Not placed at a step:
Other members. Genes: nadA (V202x_45620, A0A517X0W3)
